Organism: Pseudomonas sihuiensis. Proteins placed by automatic annotation (unreviewed entries).

Sub-pathway: 5-phospho-alpha-D-ribose 1-diphosphate from D-ribose 5-phosphate (route I)
Step 1 of 1: ribose-phosphate diphosphokinase (EC 2.7.6.1). Genes: prs (SAMN05216363_5034, A0A1H2NBV9)
  D-ribose 5-phosphate + ATP = 5-phospho-alpha-D-ribose 1-diphosphate + AMP + H(+) [RHEA:15609]

Sub-pathway: 5-phospho-alpha-D-ribose 1-diphosphate from D-ribose 5-phosphate (route II)
Step 3 of 3: ribose 1,5-bisphosphate phosphokinase (EC 2.7.4.23). Genes: phnN (SAMN05216363_0601, A0A1H2L818)
  alpha-D-ribose 1,5-bisphosphate + ATP = 5-phospho-alpha-D-ribose 1-diphosphate + ADP [RHEA:20109]

Pathway: 5-phospho-alpha-D-ribose 1-diphosphate biosynthesis (metabolic intermediate biosynthesis) in Pseudomonas sihuiensis.
